Galactose metabolism in Elusimicrobium minutum Pei191

Class: Carbohydrate metabolism. Proteins placed by automatic annotation (unreviewed entries).

Member: galactokinase (EC 2.7.1.6). Genes: galK (Emin_0609, B2KC37)
  alpha-D-galactose + ATP = alpha-D-galactose 1-phosphate + ADP + H(+) [RHEA:13553]
Member: UDP-glucose--hexose-1-phosphate uridylyltransferase (EC 2.7.7.12). Genes: galT (Emin_0607, B2KC35)
  alpha-D-galactose 1-phosphate + UDP-alpha-D-glucose = alpha-D-glucose 1-phosphate + UDP-alpha-D-galactose [RHEA:13989]
Member: UDP-glucose 4-epimerase (EC 5.1.3.2). Genes: Emin_0608 (B2KC36)
  UDP-alpha-D-glucose = UDP-alpha-D-galactose [RHEA:22168]
